A KEGG organism pathway
Organism: Kribbella flavida (Prokaryotes > Bacteria > Actinomycetota > Kribbella)
Genes are placed on KEGG's reference pathway by orthology. The organism may not use every step.

Genes
  Kfla_5701: transcription-repair coupling factor [K03723; EC 5.6.2.4]
  Kfla_3239: excinuclease ABC, A subunit [K03701]
  Kfla_3112: excinuclease ABC, B subunit [K03702]
  Kfla_3255: excinuclease ABC, C subunit [K03703]
  Kfla_1260: ATP-dependent DNA helicase PcrA [K03657; EC 5.6.2.4]
  Kfla_5337: UvrD/REP helicase [K03657; EC 5.6.2.4]
  Kfla_5348: UvrD/REP helicase [K03657; EC 5.6.2.4]
  Kfla_3089: DNA polymerase I [K02335; EC 2.7.7.7]
  Kfla_3966: DNA ligase, NAD-dependent [K01972; EC 6.5.1.2]
  Kfla_4906: DNA ligase, NAD-dependent [K01972; EC 6.5.1.2]
  Kfla_5938: helicase domain protein [K10843; EC 5.6.2.4]

The pathway described above: Nucleotide excision repair - Kribbella flavida
KEGG pathway kfl03420
Class: Genetic Information Processing > Replication and repair
